Organism: Manihot esculenta
Source: MapMan bin assignment (MapMan store resource 540)

Genes assigned to this bin (8):
LOC110606681, LOC110606684, LOC110615640, LOC110626286, LOC110626287, LOC110628559, LOC110629887, manes.s092200

MapMan bin: Solute transport > carrier-mediated transport > APC superfamily > metal cation transporter (NRAMP)
Identifier: 24.2.3.10
Parent bin: Solute transport > carrier-mediated transport > APC superfamily
